Methane metabolism - Butyricicoccus porcorum
KEGG pathway bpoc00680
Organism: Butyricicoccus porcorum (Prokaryotes > Bacteria > Clostridia > Butyricicoccus)
Derived from the reference map by orthology, which does not show that the pathway is active here.
Class: Metabolism > Energy metabolism

Methane is metabolized principally by methanotrophs and methanogens in the global carbon cycle. Methanotrophs consume methane as the only source of carbon, while methanogens produce methane as a metabolic byproduct. Methylotrophs, which are microorganisms that can obtain energy for growth by oxidizing one-carbon compounds, such as methanol and methane, are situated between methanotrophs and methanogens. Methanogens can obtain energy for growth by converting a limited number of substrates to methane under anaerobic conditions. Three types of methanogenic pathways are known: CO2 to methane, methanol to methane, and acetate to methane. Methanogens use 2-mercaptoethanesulfonate (CoM; coenzyme M) as the terminal methyl carrier in methanogenesis and have four enzymes for CoM biosynthesis. Coenzyme B-Coenzyme M heterodisulfide reductase (Hdr), requiring for the final reaction steps of methanogenic pathway, is divided into two types: cytoplasmic HdrABC in most methanogens and membrane-bound HdrED in Methanosarcina species. In methanotrophs and methyltrophs methane is oxidized to form formaldehyde, which is at the diverging point for further oxidation to CO2 for energy source and assimilation for biosynthesis. There are three pathways that convert formaldehyde to C2 or C3 compounds: serine pathway, ribulose monophosphate pathway, and xylulose monophosphate pathway. The first two pathways are found in prokaryotes and the third is found in yeast. As a special case of methylotrophs, various amines can be used as carbon sources in trimethylamine metabolism.

Reactions
* Glycine => L-Serine. 5,10-Methylenetetrahydrofolate + Glycine + H2O <=> Tetrahydrofolate + L-Serine (R00945, EC 2.1.2.1). Catalysed by glycine hydroxymethyltransferase: glyA (ACLM7Z_07000).
* Acetyl phosphate <=> Acetyl-CoA. Acetyl-CoA + Orthophosphate <=> CoA + Acetyl phosphate (R00230, EC 2.3.1.8). Catalysed by phosphate acetyltransferase: pta (ACLM7Z_03965).
* Glycerone phosphate <=> D-Fructose 1,6-bisphosphate. D-Fructose 1,6-bisphosphate <=> Glycerone phosphate + D-Glyceraldehyde 3-phosphate (R01068, EC 4.1.2.13). Catalysed by fructose-bisphosphate aldolase, class II: fba (ACLM7Z_07695).
* L-Serine => 5,10-Methylenetetrahydromethanopterin. L-Serine + 5,6,7,8-Tetrahydromethanopterin <=> 5,10-Methylenetetrahydromethanopterin + Glycine + H2O (R09099, EC 2.1.2.1). Catalysed by glycine hydroxymethyltransferase: glyA.
